# Protein homeostasis > proteolysis > metallopeptidase activities > aminopeptidase activities > M20-class IAA-amino acid hydrolase

Organism: Citrus clementina
Source: MapMan bin assignment (PLAZA 5.0)

Genes assigned to this bin (7):
LOC18056160, LOC18040276, LOC18037378, LOC18038988, LOC18049667, LOC18038867, LOC18044917

Identifier: 19.4.5.6.6
Parent bin: Protein homeostasis > proteolysis > metallopeptidase activities > aminopeptidase activities
